AGORA2 Providencia rustigianii DSM 4541: Terpenoid backbone biosynthesis
Organism: Providencia rustigianii DSM 4541
10 reactions and 15 genes.
Reactions are grouped by the subsystem they have in other AGORA2 strains.

- Glyceraldehyde 3-phosphate + H+ + Pyruvate => CO2 + 1-deoxy-D-xylulose 5-phosphate in the cytoplasm. 1-deoxy-D-xylulose 5-phosphate synthase (EC 4.1.3.37), encoded by (500637.6.peg.441 and 500637.6.peg.442) or 500637.6.peg.6649. MetaNetX MNXR55306.
- 1-deoxy-D-xylulose 5-phosphate + H+ + NADPH <=> 2-C-methyl-D-erythritol 4-phosphate + NADP+ in the cytoplasm. 1-deoxy-D-xylulose reductoisomerase, reversible (EC 1.1.1.267), encoded by 500637.6.peg.1069 or 500637.6.peg.5283. MetaNetX MNXR1818.
- 2-C-methyl-D-erythritol 4-phosphate + CTP + H+ => 4-(cytidine 5-diphospho)-2-C-methyl-D-erythritol + Diphosphate in the cytoplasm. 2-C-methyl-D-erythritol 4-phosphate cytidylyltransferase (EC 2.7.7.60), encoded by 500637.6.peg.1550 or 500637.6.peg.6444. MetaNetX MNXR69431.
- 4-(cytidine 5-diphospho)-2-C-methyl-D-erythritol + ATP => 2-phospho-4-(cytidine 5-diphospho)-2-C-methyl-D-erythritol + ADP + H+ in the cytoplasm. 4-(cytidine 5-diphospho)-2-C-methyl-D-erythritol kinase (EC 2.7.1.148), encoded by 500637.6.peg.2912 or 500637.6.peg.3954. MetaNetX MNXR1102.
- 2-phospho-4-(cytidine 5-diphospho)-2-C-methyl-D-erythritol => 2-C-methyl-D-erythritol 2,4-cyclodiphosphate + CMP in the cytoplasm. 2-C-methyl-D-erythritol 2,4-cyclodiphosphate synthase (EC 4.6.1.12), encoded by 500637.6.peg.1551 or 500637.6.peg.6443. MetaNetX MNXR3474.
- 2-C-methyl-D-erythritol 2,4-cyclodiphosphate + NADH => 1-hydroxy-2-methyl-2-(E)-butenyl 4-diphosphate + H2O + NAD+ in the cytoplasm. 2C-methyl-D-erythritol 2,4 cyclodiphosphate dehydratase (EC 1.17.7.1), encoded by 500637.6.peg.2442 or 500637.6.peg.5922. MetaNetX MNXR55700.
- 1-hydroxy-2-methyl-2-(E)-butenyl 4-diphosphate + H+ + NADH => Dimethylallyl diphosphate + H2O + NAD+ in the cytoplasm. 1-hydroxy-2-methyl-2-(E)-butenyl 4-diphosphate reductase (dmpp) (EC 1.17.1.2), encoded by 500637.6.peg.384 or 500637.6.peg.6706. MetaNetX MNXR68731.
- 1-hydroxy-2-methyl-2-(E)-butenyl 4-diphosphate + H+ + NADPH <=> Dimethylallyl diphosphate + H2O + NADP+ in the cytoplasm. 4-hydroxy-3-methylbut-2-enyl diphosphate reductase (NADP), reversible (EC 1.17.1.2), encoded by 500637.6.peg.384 or 500637.6.peg.6706. MetaNetX MNXR71767.
- 1-hydroxy-2-methyl-2-(E)-butenyl 4-diphosphate + H+ + NADH => H2O + Isopentenyl diphosphate + NAD+ in the cytoplasm. 1-hydroxy-2-methyl-2-(E)-butenyl 4-diphosphate reductase (ipdp) (EC 1.17.1.2), encoded by 500637.6.peg.384 or 500637.6.peg.6706. MetaNetX MNXR55660.
- 1-hydroxy-2-methyl-2-(E)-butenyl 4-diphosphate + H+ + NADPH => H2O + Isopentenyl diphosphate + NADP+ in the cytoplasm. isopentenyl-diphosphateNAD(P)+ oxidoreductase (EC 1.17.1.2), encoded by 500637.6.peg.384 or 500637.6.peg.6706. MetaNetX MNXR57060.